A KEGG organism pathway
Organism: Acinonyx jubatus (cheetah) (Eukaryotes > Animals > Mammals > Carnivora)
Genes are placed on KEGG's reference pathway by orthology. The organism may not use every step.

Genes:
MDH1 (106973479): LOW QUALITY PROTEIN: malate dehydrogenase, cytoplasmic [K00025; EC 1.1.1.37]
GLUD1 (106982646): glutamate dehydrogenase 1, mitochondrial [K00261; EC 1.4.1.3]
GLS (106979713): glutaminase kidney isoform, mitochondrial isoform X1 [K01425; EC 3.5.1.2]
GLS2 (106986926): glutaminase liver isoform, mitochondrial isoform X1 [K01425; EC 3.5.1.2]
FXYD2 (106966269): sodium/potassium-transporting ATPase subunit gamma isoform X2 [K01538]
ATP1A1 (106969643): sodium/potassium-transporting ATPase subunit alpha-1 [K01539; EC 7.2.2.13]
106978517: sodium/potassium-transporting ATPase subunit alpha-4 isoform X1 [K01539; EC 7.2.2.13]
ATP1A2 (106985576): sodium/potassium-transporting ATPase subunit alpha-2 [K01539; EC 7.2.2.13]
ATP1A3 (106987698): sodium/potassium-transporting ATPase subunit alpha-3 isoform X1 [K01539; EC 7.2.2.13]
ATP1B1 (106966210): sodium/potassium-transporting ATPase subunit beta [K01540]
ATP1B2 (106972503): sodium/potassium-transporting ATPase subunit beta [K01540]
ATP1B3 (106981973): sodium/potassium-transporting ATPase subunit beta [K01540]
ATP1B4 (106986116): sodium/potassium-transporting ATPase subunit beta [K01540]
PCK2 (106979460): phosphoenolpyruvate carboxykinase [GTP], mitochondrial [K01596; EC 4.1.1.32]
PCK1 (106988891): phosphoenolpyruvate carboxykinase, cytosolic [GTP] [K01596; EC 4.1.1.32]
AQP1 (106968667): aquaporin-1 [K09864]
SLC9A3 (106988571): sodium/hydrogen exchanger 3 isoform X2 [K12040]
SLC4A4 (106983688): electrogenic sodium bicarbonate cotransporter 1 isoform X1 [K13575]
SLC38A3 (106979255): solute carrier family 38 (sodium-coupled neutral amino acid transporter), member 3 [K13576]
SLC25A10 (106987395): solute carrier family 25 (mitochondrial dicarboxylate transporter), member 10 [K13577]
CA2 (106982309): carbonic anhydrase 2 [K18245; EC 4.2.1.1]
CA4 (106980411): carbonic anhydrase 4 [K18246; EC 4.2.1.1]

The pathway described above: Proximal tubule bicarbonate reclamation - Acinonyx jubatus (cheetah)
KEGG pathway aju04964
Class: Organismal Systems > Excretory system

One of the major tasks of the renal proximal tubule (PT) is to secrete acid into the tubule lumen, thereby reabsorbing approximately 80% of the filtered bicarbonate (HCO3(-)), as well as generating "new HCO3(-)" for regulating blood pH. In the tubular lumen, filtered HCO3(-) combines with H(+) in a reaction catalyzed by CA IV. The CO2 thus produced rapidly diffuses into the tubular cells and is combined with water to produce intracellular H(+) and HCO3(-), catalyzed by soluble cytoplasmic CA II. HCO3(-) is then cotransported with Na(+) into blood via the NBC-1. The intracellular H(+) produced by CA II is secreted into the tubular lumen predominantly via the NHE-3. The PT creates the "new HCO3(-)" by taking glutamine and metabolizing it to two molecules each of NH4(+) and HCO3(-). The NH4(+) is excreted into the tubular lumen, and the HCO3(-) , which is "new HCO3(-) ," is returned to the blood, where it replaces the HCO3(-) lost earlier in the titration of nonvolatile acids.
